Organism: Schrenkiella parvula
Source: MapMan bin assignment (PLAZA 5.0)

Subgroup 1 (1):
Sp2g19200

Subgroup 2 (2):
Sp1g02000, Sp5g13750

Substate (3):
Sp4g28310 Sp5g01810 Sp6g00950

Substate (1):
Sp4g18660

Substate (5):
Sp2g29170, Sp2g26290, Sp1g04510, Sp7g35270, Sp5g13690

Substate (2):
Sp1g37130, Sp3g17860

Subgroup 7 (5):
Sp6g25390, Sp3g02710, Sp3g05130, Sp4g22030, Sp6g23520

Subgroup 8 (12):
Sp1g00680, Sp1g19340, Sp1g34650, Sp1g41340, Sp4g18220, Sp4g22790, Sp5g06270, Sp6g04670, Sp6g04680, Sp6g09470, Sp6g09480, Sp7g13200

Subgroup 9 (4):
Sp2g29210 Sp3g27980 Sp4g02070 Sp7g29630

Subgroup 10 (2):
Sp5g12120, Sp2g29280

MapMan bin: Protein homeostasis > ubiquitin-proteasome system > ubiquitin-fold protein conjugation > Cullin-based ubiquitylation complexes > CUL3-BTB E3 ubiquitin ligase complexes > BTB/POZ substrate adaptor activities
Identifier: 19.2.2.8.2.2
Parent bin: Protein homeostasis > ubiquitin-proteasome system > ubiquitin-fold protein conjugation > Cullin-based ubiquitylation complexes > CUL3-BTB E3 ubiquitin ligase complexes
Child terms with annotated genes: Protein homeostasis > ubiquitin-proteasome system > ubiquitin-fold protein conjugation > Cullin-based ubiquitylation complexes > CUL3-BTB E3 ubiquitin ligase complexes > BTB/POZ substrate adaptor activities > substrate adaptor (DOT3) (1); Protein homeostasis > ubiquitin-proteasome system > ubiquitin-fold protein conjugation > Cullin-based ubiquitylation complexes > CUL3-BTB E3 ubiquitin ligase complexes > BTB/POZ substrate adaptor activities > substrate adaptor (SETH6) (2); Protein homeostasis > ubiquitin-proteasome system > ubiquitin-fold protein conjugation > Cullin-based ubiquitylation complexes > CUL3-BTB E3 ubiquitin ligase complexes > BTB/POZ substrate adaptor activities > substate adaptor (LRB) (3); Protein homeostasis > ubiquitin-proteasome system > ubiquitin-fold protein conjugation > Cullin-based ubiquitylation complexes > CUL3-BTB E3 ubiquitin ligase complexes > BTB/POZ substrate adaptor activities > substate adaptor (FBL) (1); Protein homeostasis > ubiquitin-proteasome system > ubiquitin-fold protein conjugation > Cullin-based ubiquitylation complexes > CUL3-BTB E3 ubiquitin ligase complexes > BTB/POZ substrate adaptor activities > substate adaptor (BT) (5); Protein homeostasis > ubiquitin-proteasome system > ubiquitin-fold protein conjugation > Cullin-based ubiquitylation complexes > CUL3-BTB E3 ubiquitin ligase complexes > BTB/POZ substrate adaptor activities > substate adaptor (BPH1) (2); Protein homeostasis > ubiquitin-proteasome system > ubiquitin-fold protein conjugation > Cullin-based ubiquitylation complexes > CUL3-BTB E3 ubiquitin ligase complexes > BTB/POZ substrate adaptor activities > substrate adaptor (BPM) (5); Protein homeostasis > ubiquitin-proteasome system > ubiquitin-fold protein conjugation > Cullin-based ubiquitylation complexes > CUL3-BTB E3 ubiquitin ligase complexes > BTB/POZ substrate adaptor activities > substrate adaptor (AHT) (12); Protein homeostasis > ubiquitin-proteasome system > ubiquitin-fold protein conjugation > Cullin-based ubiquitylation complexes > CUL3-BTB E3 ubiquitin ligase complexes > BTB/POZ substrate adaptor activities > substrate adaptor (NPY) (4); Protein homeostasis > ubiquitin-proteasome system > ubiquitin-fold protein conjugation > Cullin-based ubiquitylation complexes > CUL3-BTB E3 ubiquitin ligase complexes > BTB/POZ substrate adaptor activities > substrate adaptor (NCL/NCH) (2)
